Complex: Predicted complex CHMP4C-CYRIA-CYRIB-DNAJC17 and others
Organism: Homo sapiens
Complex Portal accession: CPX-23833

Components:
- TMPRSS11A (Transmembrane protease serine 11A, UniProt Q6ZMR5)
- CHMP4C (Charged multivesicular body protein 4c, UniProt Q96CF2)
- CYRIA (CYFIP-related Rac1 interactor A, UniProt Q9H0Q0)
- CYRIB (CYFIP-related Rac1 interactor B, UniProt Q9NUQ9)
- DNAJC17 (DnaJ homolog subfamily C member 17, UniProt Q9NVM6)

hu.MAP: huMAP3_08090.1
Evidence: machine learning method evidence used in automatic assertion (ECO:0008004)